Guanine degradation in Oceanimonas doudoroffii

Class: Purine metabolism. Proteins placed by automatic annotation (unreviewed entries).

Sub-pathway: xanthine from guanine
Step 1 of 1: guanine deaminase (EC 3.5.4.3). Genes: guaD (B6S08_09585, A0A233RJZ8)
  guanine + H2O + H(+) = xanthine + NH4(+) [RHEA:14665]
